# evm_27.TU.AmTr_v1.0_scaffold00045.155 targets (part 1 of 2)

Organism: Amborella trichopoda
Source: PlantRegMap
Method: promoter scan with the factor's binding motif, no further support

Genes with the motif in their promoter (1029):
evm_27.TU.AmTr_v1.0_scaffold00001.112, evm_27.TU.AmTr_v1.0_scaffold00001.119, evm_27.TU.AmTr_v1.0_scaffold00001.127, evm_27.TU.AmTr_v1.0_scaffold00001.130, evm_27.TU.AmTr_v1.0_scaffold00001.167, evm_27.TU.AmTr_v1.0_scaffold00001.180, evm_27.TU.AmTr_v1.0_scaffold00001.194, evm_27.TU.AmTr_v1.0_scaffold00001.195, evm_27.TU.AmTr_v1.0_scaffold00001.196, evm_27.TU.AmTr_v1.0_scaffold00001.215, evm_27.TU.AmTr_v1.0_scaffold00001.260, evm_27.TU.AmTr_v1.0_scaffold00001.278, evm_27.TU.AmTr_v1.0_scaffold00001.309, evm_27.TU.AmTr_v1.0_scaffold00001.399, evm_27.TU.AmTr_v1.0_scaffold00001.403, evm_27.TU.AmTr_v1.0_scaffold00001.420, evm_27.TU.AmTr_v1.0_scaffold00001.430, evm_27.TU.AmTr_v1.0_scaffold00001.431, evm_27.TU.AmTr_v1.0_scaffold00001.439, evm_27.TU.AmTr_v1.0_scaffold00001.441, evm_27.TU.AmTr_v1.0_scaffold00001.452, evm_27.TU.AmTr_v1.0_scaffold00001.494, evm_27.TU.AmTr_v1.0_scaffold00001.509, evm_27.TU.AmTr_v1.0_scaffold00001.517, evm_27.TU.AmTr_v1.0_scaffold00001.518,
evm_27.TU.AmTr_v1.0_scaffold00001.582, evm_27.TU.AmTr_v1.0_scaffold00001.59, evm_27.TU.AmTr_v1.0_scaffold00001.596, evm_27.TU.AmTr_v1.0_scaffold00001.78, evm_27.TU.AmTr_v1.0_scaffold00002.129, evm_27.TU.AmTr_v1.0_scaffold00002.158, evm_27.TU.AmTr_v1.0_scaffold00002.18, evm_27.TU.AmTr_v1.0_scaffold00002.192, evm_27.TU.AmTr_v1.0_scaffold00002.218, evm_27.TU.AmTr_v1.0_scaffold00002.223, evm_27.TU.AmTr_v1.0_scaffold00002.241, evm_27.TU.AmTr_v1.0_scaffold00002.255, evm_27.TU.AmTr_v1.0_scaffold00002.267, evm_27.TU.AmTr_v1.0_scaffold00002.276, evm_27.TU.AmTr_v1.0_scaffold00002.285, evm_27.TU.AmTr_v1.0_scaffold00002.303, evm_27.TU.AmTr_v1.0_scaffold00002.336, evm_27.TU.AmTr_v1.0_scaffold00002.337, evm_27.TU.AmTr_v1.0_scaffold00002.390, evm_27.TU.AmTr_v1.0_scaffold00002.400, evm_27.TU.AmTr_v1.0_scaffold00002.428, evm_27.TU.AmTr_v1.0_scaffold00002.435, evm_27.TU.AmTr_v1.0_scaffold00002.445, evm_27.TU.AmTr_v1.0_scaffold00002.517, evm_27.TU.AmTr_v1.0_scaffold00002.521,
evm_27.TU.AmTr_v1.0_scaffold00002.527, evm_27.TU.AmTr_v1.0_scaffold00002.548, evm_27.TU.AmTr_v1.0_scaffold00002.552, evm_27.TU.AmTr_v1.0_scaffold00002.560, evm_27.TU.AmTr_v1.0_scaffold00002.57, evm_27.TU.AmTr_v1.0_scaffold00002.609, evm_27.TU.AmTr_v1.0_scaffold00002.613, evm_27.TU.AmTr_v1.0_scaffold00002.639, evm_27.TU.AmTr_v1.0_scaffold00002.640, evm_27.TU.AmTr_v1.0_scaffold00002.652, evm_27.TU.AmTr_v1.0_scaffold00003.119, evm_27.TU.AmTr_v1.0_scaffold00003.137, evm_27.TU.AmTr_v1.0_scaffold00003.166, evm_27.TU.AmTr_v1.0_scaffold00003.169, evm_27.TU.AmTr_v1.0_scaffold00003.22, evm_27.TU.AmTr_v1.0_scaffold00003.228, evm_27.TU.AmTr_v1.0_scaffold00003.245, evm_27.TU.AmTr_v1.0_scaffold00003.254, evm_27.TU.AmTr_v1.0_scaffold00003.272, evm_27.TU.AmTr_v1.0_scaffold00003.285, evm_27.TU.AmTr_v1.0_scaffold00003.295, evm_27.TU.AmTr_v1.0_scaffold00003.3, evm_27.TU.AmTr_v1.0_scaffold00003.303, evm_27.TU.AmTr_v1.0_scaffold00003.341, evm_27.TU.AmTr_v1.0_scaffold00003.342,
evm_27.TU.AmTr_v1.0_scaffold00003.374, evm_27.TU.AmTr_v1.0_scaffold00003.43, evm_27.TU.AmTr_v1.0_scaffold00003.448, evm_27.TU.AmTr_v1.0_scaffold00003.6, evm_27.TU.AmTr_v1.0_scaffold00003.73, evm_27.TU.AmTr_v1.0_scaffold00003.86, evm_27.TU.AmTr_v1.0_scaffold00004.143, evm_27.TU.AmTr_v1.0_scaffold00004.148, evm_27.TU.AmTr_v1.0_scaffold00004.180, evm_27.TU.AmTr_v1.0_scaffold00004.19, evm_27.TU.AmTr_v1.0_scaffold00004.221, evm_27.TU.AmTr_v1.0_scaffold00004.239, evm_27.TU.AmTr_v1.0_scaffold00004.26, evm_27.TU.AmTr_v1.0_scaffold00004.265, evm_27.TU.AmTr_v1.0_scaffold00004.51, evm_27.TU.AmTr_v1.0_scaffold00004.59, evm_27.TU.AmTr_v1.0_scaffold00005.1, evm_27.TU.AmTr_v1.0_scaffold00005.119, evm_27.TU.AmTr_v1.0_scaffold00005.123, evm_27.TU.AmTr_v1.0_scaffold00005.131, evm_27.TU.AmTr_v1.0_scaffold00005.132, evm_27.TU.AmTr_v1.0_scaffold00005.133, evm_27.TU.AmTr_v1.0_scaffold00005.148, evm_27.TU.AmTr_v1.0_scaffold00005.194, evm_27.TU.AmTr_v1.0_scaffold00005.217,
evm_27.TU.AmTr_v1.0_scaffold00005.219, evm_27.TU.AmTr_v1.0_scaffold00005.220, evm_27.TU.AmTr_v1.0_scaffold00005.27, evm_27.TU.AmTr_v1.0_scaffold00005.33, evm_27.TU.AmTr_v1.0_scaffold00005.56, evm_27.TU.AmTr_v1.0_scaffold00005.69, evm_27.TU.AmTr_v1.0_scaffold00005.72, evm_27.TU.AmTr_v1.0_scaffold00005.82, evm_27.TU.AmTr_v1.0_scaffold00005.88, evm_27.TU.AmTr_v1.0_scaffold00006.109, evm_27.TU.AmTr_v1.0_scaffold00006.111, evm_27.TU.AmTr_v1.0_scaffold00006.139, evm_27.TU.AmTr_v1.0_scaffold00006.147, evm_27.TU.AmTr_v1.0_scaffold00006.185, evm_27.TU.AmTr_v1.0_scaffold00006.188, evm_27.TU.AmTr_v1.0_scaffold00006.207, evm_27.TU.AmTr_v1.0_scaffold00006.217, evm_27.TU.AmTr_v1.0_scaffold00006.22, evm_27.TU.AmTr_v1.0_scaffold00006.253, evm_27.TU.AmTr_v1.0_scaffold00006.264, evm_27.TU.AmTr_v1.0_scaffold00006.267, evm_27.TU.AmTr_v1.0_scaffold00006.30, evm_27.TU.AmTr_v1.0_scaffold00006.323, evm_27.TU.AmTr_v1.0_scaffold00006.35, evm_27.TU.AmTr_v1.0_scaffold00006.40,
evm_27.TU.AmTr_v1.0_scaffold00006.50, evm_27.TU.AmTr_v1.0_scaffold00006.68, evm_27.TU.AmTr_v1.0_scaffold00006.72, evm_27.TU.AmTr_v1.0_scaffold00006.91, evm_27.TU.AmTr_v1.0_scaffold00007.129, evm_27.TU.AmTr_v1.0_scaffold00007.150, evm_27.TU.AmTr_v1.0_scaffold00007.168, evm_27.TU.AmTr_v1.0_scaffold00007.2, evm_27.TU.AmTr_v1.0_scaffold00007.22, evm_27.TU.AmTr_v1.0_scaffold00007.239, evm_27.TU.AmTr_v1.0_scaffold00007.24, evm_27.TU.AmTr_v1.0_scaffold00007.254, evm_27.TU.AmTr_v1.0_scaffold00007.26, evm_27.TU.AmTr_v1.0_scaffold00007.272, evm_27.TU.AmTr_v1.0_scaffold00007.290, evm_27.TU.AmTr_v1.0_scaffold00007.309, evm_27.TU.AmTr_v1.0_scaffold00007.350, evm_27.TU.AmTr_v1.0_scaffold00007.351, evm_27.TU.AmTr_v1.0_scaffold00007.58, evm_27.TU.AmTr_v1.0_scaffold00007.78, evm_27.TU.AmTr_v1.0_scaffold00007.82, evm_27.TU.AmTr_v1.0_scaffold00008.150, evm_27.TU.AmTr_v1.0_scaffold00008.151, evm_27.TU.AmTr_v1.0_scaffold00008.199, evm_27.TU.AmTr_v1.0_scaffold00008.219,
evm_27.TU.AmTr_v1.0_scaffold00008.22, evm_27.TU.AmTr_v1.0_scaffold00008.239, evm_27.TU.AmTr_v1.0_scaffold00008.42, evm_27.TU.AmTr_v1.0_scaffold00008.45, evm_27.TU.AmTr_v1.0_scaffold00008.54, evm_27.TU.AmTr_v1.0_scaffold00009.151, evm_27.TU.AmTr_v1.0_scaffold00009.197, evm_27.TU.AmTr_v1.0_scaffold00009.25, evm_27.TU.AmTr_v1.0_scaffold00009.288, evm_27.TU.AmTr_v1.0_scaffold00009.343, evm_27.TU.AmTr_v1.0_scaffold00009.361, evm_27.TU.AmTr_v1.0_scaffold00009.365, evm_27.TU.AmTr_v1.0_scaffold00009.408, evm_27.TU.AmTr_v1.0_scaffold00009.425, evm_27.TU.AmTr_v1.0_scaffold00009.45, evm_27.TU.AmTr_v1.0_scaffold00009.79, evm_27.TU.AmTr_v1.0_scaffold00009.81, evm_27.TU.AmTr_v1.0_scaffold00009.93, evm_27.TU.AmTr_v1.0_scaffold00009.95, evm_27.TU.AmTr_v1.0_scaffold00010.115, evm_27.TU.AmTr_v1.0_scaffold00010.117, evm_27.TU.AmTr_v1.0_scaffold00010.176, evm_27.TU.AmTr_v1.0_scaffold00010.199, evm_27.TU.AmTr_v1.0_scaffold00010.200, evm_27.TU.AmTr_v1.0_scaffold00010.214,
evm_27.TU.AmTr_v1.0_scaffold00010.218, evm_27.TU.AmTr_v1.0_scaffold00010.370, evm_27.TU.AmTr_v1.0_scaffold00010.380, evm_27.TU.AmTr_v1.0_scaffold00010.400, evm_27.TU.AmTr_v1.0_scaffold00010.438, evm_27.TU.AmTr_v1.0_scaffold00010.47, evm_27.TU.AmTr_v1.0_scaffold00010.513, evm_27.TU.AmTr_v1.0_scaffold00010.546, evm_27.TU.AmTr_v1.0_scaffold00010.65, evm_27.TU.AmTr_v1.0_scaffold00010.87, evm_27.TU.AmTr_v1.0_scaffold00011.172, evm_27.TU.AmTr_v1.0_scaffold00011.176, evm_27.TU.AmTr_v1.0_scaffold00011.186, evm_27.TU.AmTr_v1.0_scaffold00011.200, evm_27.TU.AmTr_v1.0_scaffold00011.215, evm_27.TU.AmTr_v1.0_scaffold00011.38, evm_27.TU.AmTr_v1.0_scaffold00012.121, evm_27.TU.AmTr_v1.0_scaffold00012.143, evm_27.TU.AmTr_v1.0_scaffold00012.145, evm_27.TU.AmTr_v1.0_scaffold00012.236, evm_27.TU.AmTr_v1.0_scaffold00012.242, evm_27.TU.AmTr_v1.0_scaffold00012.258, evm_27.TU.AmTr_v1.0_scaffold00012.295, evm_27.TU.AmTr_v1.0_scaffold00012.303, evm_27.TU.AmTr_v1.0_scaffold00012.360,
evm_27.TU.AmTr_v1.0_scaffold00012.8, evm_27.TU.AmTr_v1.0_scaffold00012.85, evm_27.TU.AmTr_v1.0_scaffold00013.101, evm_27.TU.AmTr_v1.0_scaffold00013.122, evm_27.TU.AmTr_v1.0_scaffold00013.124, evm_27.TU.AmTr_v1.0_scaffold00013.165, evm_27.TU.AmTr_v1.0_scaffold00013.174, evm_27.TU.AmTr_v1.0_scaffold00013.182, evm_27.TU.AmTr_v1.0_scaffold00013.194, evm_27.TU.AmTr_v1.0_scaffold00013.254, evm_27.TU.AmTr_v1.0_scaffold00013.266, evm_27.TU.AmTr_v1.0_scaffold00013.277, evm_27.TU.AmTr_v1.0_scaffold00013.280, evm_27.TU.AmTr_v1.0_scaffold00013.40, evm_27.TU.AmTr_v1.0_scaffold00014.1, evm_27.TU.AmTr_v1.0_scaffold00014.115, evm_27.TU.AmTr_v1.0_scaffold00014.37, evm_27.TU.AmTr_v1.0_scaffold00014.39, evm_27.TU.AmTr_v1.0_scaffold00014.41, evm_27.TU.AmTr_v1.0_scaffold00014.5, evm_27.TU.AmTr_v1.0_scaffold00014.70, evm_27.TU.AmTr_v1.0_scaffold00014.77, evm_27.TU.AmTr_v1.0_scaffold00014.95, evm_27.TU.AmTr_v1.0_scaffold00015.12, evm_27.TU.AmTr_v1.0_scaffold00015.76,
evm_27.TU.AmTr_v1.0_scaffold00015.86, evm_27.TU.AmTr_v1.0_scaffold00016.145, evm_27.TU.AmTr_v1.0_scaffold00016.191, evm_27.TU.AmTr_v1.0_scaffold00016.258, evm_27.TU.AmTr_v1.0_scaffold00016.266, evm_27.TU.AmTr_v1.0_scaffold00016.354, evm_27.TU.AmTr_v1.0_scaffold00016.366, evm_27.TU.AmTr_v1.0_scaffold00016.41, evm_27.TU.AmTr_v1.0_scaffold00016.45, evm_27.TU.AmTr_v1.0_scaffold00016.95, evm_27.TU.AmTr_v1.0_scaffold00017.103, evm_27.TU.AmTr_v1.0_scaffold00017.171, evm_27.TU.AmTr_v1.0_scaffold00017.236, evm_27.TU.AmTr_v1.0_scaffold00017.238, evm_27.TU.AmTr_v1.0_scaffold00017.266, evm_27.TU.AmTr_v1.0_scaffold00017.63, evm_27.TU.AmTr_v1.0_scaffold00018.10, evm_27.TU.AmTr_v1.0_scaffold00018.140, evm_27.TU.AmTr_v1.0_scaffold00018.162, evm_27.TU.AmTr_v1.0_scaffold00018.171, evm_27.TU.AmTr_v1.0_scaffold00018.176, evm_27.TU.AmTr_v1.0_scaffold00018.51, evm_27.TU.AmTr_v1.0_scaffold00019.103, evm_27.TU.AmTr_v1.0_scaffold00019.131, evm_27.TU.AmTr_v1.0_scaffold00019.14,
evm_27.TU.AmTr_v1.0_scaffold00019.144, evm_27.TU.AmTr_v1.0_scaffold00019.172, evm_27.TU.AmTr_v1.0_scaffold00019.175, evm_27.TU.AmTr_v1.0_scaffold00019.2, evm_27.TU.AmTr_v1.0_scaffold00019.213, evm_27.TU.AmTr_v1.0_scaffold00019.225, evm_27.TU.AmTr_v1.0_scaffold00019.234, evm_27.TU.AmTr_v1.0_scaffold00019.25, evm_27.TU.AmTr_v1.0_scaffold00019.260, evm_27.TU.AmTr_v1.0_scaffold00019.289, evm_27.TU.AmTr_v1.0_scaffold00019.311, evm_27.TU.AmTr_v1.0_scaffold00019.362, evm_27.TU.AmTr_v1.0_scaffold00019.410, evm_27.TU.AmTr_v1.0_scaffold00019.446, evm_27.TU.AmTr_v1.0_scaffold00019.56, evm_27.TU.AmTr_v1.0_scaffold00019.67, evm_27.TU.AmTr_v1.0_scaffold00019.72, evm_27.TU.AmTr_v1.0_scaffold00019.76, evm_27.TU.AmTr_v1.0_scaffold00019.95, evm_27.TU.AmTr_v1.0_scaffold00020.10, evm_27.TU.AmTr_v1.0_scaffold00020.113, evm_27.TU.AmTr_v1.0_scaffold00020.124, evm_27.TU.AmTr_v1.0_scaffold00020.3, evm_27.TU.AmTr_v1.0_scaffold00020.44, evm_27.TU.AmTr_v1.0_scaffold00020.99,
evm_27.TU.AmTr_v1.0_scaffold00021.103, evm_27.TU.AmTr_v1.0_scaffold00021.116, evm_27.TU.AmTr_v1.0_scaffold00021.149, evm_27.TU.AmTr_v1.0_scaffold00021.163, evm_27.TU.AmTr_v1.0_scaffold00021.167, evm_27.TU.AmTr_v1.0_scaffold00021.267, evm_27.TU.AmTr_v1.0_scaffold00021.288, evm_27.TU.AmTr_v1.0_scaffold00021.299, evm_27.TU.AmTr_v1.0_scaffold00021.50, evm_27.TU.AmTr_v1.0_scaffold00021.60, evm_27.TU.AmTr_v1.0_scaffold00021.95, evm_27.TU.AmTr_v1.0_scaffold00022.101, evm_27.TU.AmTr_v1.0_scaffold00022.114, evm_27.TU.AmTr_v1.0_scaffold00022.132, evm_27.TU.AmTr_v1.0_scaffold00022.185, evm_27.TU.AmTr_v1.0_scaffold00022.241, evm_27.TU.AmTr_v1.0_scaffold00022.253, evm_27.TU.AmTr_v1.0_scaffold00022.262, evm_27.TU.AmTr_v1.0_scaffold00022.278, evm_27.TU.AmTr_v1.0_scaffold00022.304, evm_27.TU.AmTr_v1.0_scaffold00022.337, evm_27.TU.AmTr_v1.0_scaffold00022.378, evm_27.TU.AmTr_v1.0_scaffold00023.119, evm_27.TU.AmTr_v1.0_scaffold00023.170, evm_27.TU.AmTr_v1.0_scaffold00023.3,
evm_27.TU.AmTr_v1.0_scaffold00023.50, evm_27.TU.AmTr_v1.0_scaffold00023.66, evm_27.TU.AmTr_v1.0_scaffold00023.83, evm_27.TU.AmTr_v1.0_scaffold00024.148, evm_27.TU.AmTr_v1.0_scaffold00024.155, evm_27.TU.AmTr_v1.0_scaffold00024.177, evm_27.TU.AmTr_v1.0_scaffold00024.181, evm_27.TU.AmTr_v1.0_scaffold00024.198, evm_27.TU.AmTr_v1.0_scaffold00024.241, evm_27.TU.AmTr_v1.0_scaffold00024.326, evm_27.TU.AmTr_v1.0_scaffold00024.336, evm_27.TU.AmTr_v1.0_scaffold00024.344, evm_27.TU.AmTr_v1.0_scaffold00025.128, evm_27.TU.AmTr_v1.0_scaffold00025.141, evm_27.TU.AmTr_v1.0_scaffold00025.258, evm_27.TU.AmTr_v1.0_scaffold00025.304, evm_27.TU.AmTr_v1.0_scaffold00025.363, evm_27.TU.AmTr_v1.0_scaffold00025.380, evm_27.TU.AmTr_v1.0_scaffold00025.58, evm_27.TU.AmTr_v1.0_scaffold00025.88, evm_27.TU.AmTr_v1.0_scaffold00026.135, evm_27.TU.AmTr_v1.0_scaffold00027.103, evm_27.TU.AmTr_v1.0_scaffold00027.105, evm_27.TU.AmTr_v1.0_scaffold00027.107, evm_27.TU.AmTr_v1.0_scaffold00027.108,
evm_27.TU.AmTr_v1.0_scaffold00027.110, evm_27.TU.AmTr_v1.0_scaffold00027.121, evm_27.TU.AmTr_v1.0_scaffold00027.25, evm_27.TU.AmTr_v1.0_scaffold00027.44, evm_27.TU.AmTr_v1.0_scaffold00027.61, evm_27.TU.AmTr_v1.0_scaffold00028.109, evm_27.TU.AmTr_v1.0_scaffold00028.139, evm_27.TU.AmTr_v1.0_scaffold00028.30, evm_27.TU.AmTr_v1.0_scaffold00028.33, evm_27.TU.AmTr_v1.0_scaffold00028.34, evm_27.TU.AmTr_v1.0_scaffold00028.48, evm_27.TU.AmTr_v1.0_scaffold00028.69, evm_27.TU.AmTr_v1.0_scaffold00028.8, evm_27.TU.AmTr_v1.0_scaffold00028.93, evm_27.TU.AmTr_v1.0_scaffold00028.94, evm_27.TU.AmTr_v1.0_scaffold00029.10, evm_27.TU.AmTr_v1.0_scaffold00029.114, evm_27.TU.AmTr_v1.0_scaffold00029.15, evm_27.TU.AmTr_v1.0_scaffold00029.190, evm_27.TU.AmTr_v1.0_scaffold00029.267, evm_27.TU.AmTr_v1.0_scaffold00029.328, evm_27.TU.AmTr_v1.0_scaffold00029.442, evm_27.TU.AmTr_v1.0_scaffold00029.45, evm_27.TU.AmTr_v1.0_scaffold00030.133, evm_27.TU.AmTr_v1.0_scaffold00030.154,
evm_27.TU.AmTr_v1.0_scaffold00030.192, evm_27.TU.AmTr_v1.0_scaffold00030.225, evm_27.TU.AmTr_v1.0_scaffold00030.53, evm_27.TU.AmTr_v1.0_scaffold00030.67, evm_27.TU.AmTr_v1.0_scaffold00030.69, evm_27.TU.AmTr_v1.0_scaffold00030.71, evm_27.TU.AmTr_v1.0_scaffold00030.72, evm_27.TU.AmTr_v1.0_scaffold00030.95, evm_27.TU.AmTr_v1.0_scaffold00031.111, evm_27.TU.AmTr_v1.0_scaffold00031.29, evm_27.TU.AmTr_v1.0_scaffold00031.38, evm_27.TU.AmTr_v1.0_scaffold00031.47, evm_27.TU.AmTr_v1.0_scaffold00032.106, evm_27.TU.AmTr_v1.0_scaffold00032.11, evm_27.TU.AmTr_v1.0_scaffold00032.153, evm_27.TU.AmTr_v1.0_scaffold00032.170, evm_27.TU.AmTr_v1.0_scaffold00032.191, evm_27.TU.AmTr_v1.0_scaffold00032.194, evm_27.TU.AmTr_v1.0_scaffold00032.5, evm_27.TU.AmTr_v1.0_scaffold00033.107, evm_27.TU.AmTr_v1.0_scaffold00033.108, evm_27.TU.AmTr_v1.0_scaffold00033.158, evm_27.TU.AmTr_v1.0_scaffold00033.159, evm_27.TU.AmTr_v1.0_scaffold00033.161, evm_27.TU.AmTr_v1.0_scaffold00033.193,
evm_27.TU.AmTr_v1.0_scaffold00033.77, evm_27.TU.AmTr_v1.0_scaffold00033.89, evm_27.TU.AmTr_v1.0_scaffold00034.121, evm_27.TU.AmTr_v1.0_scaffold00034.13, evm_27.TU.AmTr_v1.0_scaffold00034.28, evm_27.TU.AmTr_v1.0_scaffold00034.55, evm_27.TU.AmTr_v1.0_scaffold00034.86, evm_27.TU.AmTr_v1.0_scaffold00035.18, evm_27.TU.AmTr_v1.0_scaffold00035.43, evm_27.TU.AmTr_v1.0_scaffold00035.8, evm_27.TU.AmTr_v1.0_scaffold00036.121, evm_27.TU.AmTr_v1.0_scaffold00036.132, evm_27.TU.AmTr_v1.0_scaffold00036.167, evm_27.TU.AmTr_v1.0_scaffold00036.53, evm_27.TU.AmTr_v1.0_scaffold00036.87, evm_27.TU.AmTr_v1.0_scaffold00036.9, evm_27.TU.AmTr_v1.0_scaffold00037.131, evm_27.TU.AmTr_v1.0_scaffold00037.137, evm_27.TU.AmTr_v1.0_scaffold00037.138, evm_27.TU.AmTr_v1.0_scaffold00037.152, evm_27.TU.AmTr_v1.0_scaffold00037.17, evm_27.TU.AmTr_v1.0_scaffold00037.30, evm_27.TU.AmTr_v1.0_scaffold00037.39, evm_27.TU.AmTr_v1.0_scaffold00037.56, evm_27.TU.AmTr_v1.0_scaffold00037.62,
evm_27.TU.AmTr_v1.0_scaffold00037.75, evm_27.TU.AmTr_v1.0_scaffold00037.97, evm_27.TU.AmTr_v1.0_scaffold00038.108, evm_27.TU.AmTr_v1.0_scaffold00038.123, evm_27.TU.AmTr_v1.0_scaffold00038.201, evm_27.TU.AmTr_v1.0_scaffold00038.95, evm_27.TU.AmTr_v1.0_scaffold00039.158, evm_27.TU.AmTr_v1.0_scaffold00039.168, evm_27.TU.AmTr_v1.0_scaffold00039.197, evm_27.TU.AmTr_v1.0_scaffold00039.208, evm_27.TU.AmTr_v1.0_scaffold00039.210, evm_27.TU.AmTr_v1.0_scaffold00039.30, evm_27.TU.AmTr_v1.0_scaffold00039.45, evm_27.TU.AmTr_v1.0_scaffold00039.99, evm_27.TU.AmTr_v1.0_scaffold00040.203, evm_27.TU.AmTr_v1.0_scaffold00040.224, evm_27.TU.AmTr_v1.0_scaffold00040.233, evm_27.TU.AmTr_v1.0_scaffold00040.248, evm_27.TU.AmTr_v1.0_scaffold00040.281, evm_27.TU.AmTr_v1.0_scaffold00040.286, evm_27.TU.AmTr_v1.0_scaffold00040.298, evm_27.TU.AmTr_v1.0_scaffold00040.30, evm_27.TU.AmTr_v1.0_scaffold00040.300, evm_27.TU.AmTr_v1.0_scaffold00040.47, evm_27.TU.AmTr_v1.0_scaffold00040.7,
evm_27.TU.AmTr_v1.0_scaffold00040.90, evm_27.TU.AmTr_v1.0_scaffold00040.92, evm_27.TU.AmTr_v1.0_scaffold00041.132, evm_27.TU.AmTr_v1.0_scaffold00041.158, evm_27.TU.AmTr_v1.0_scaffold00041.159, evm_27.TU.AmTr_v1.0_scaffold00041.161, evm_27.TU.AmTr_v1.0_scaffold00041.223, evm_27.TU.AmTr_v1.0_scaffold00041.282, evm_27.TU.AmTr_v1.0_scaffold00041.33, evm_27.TU.AmTr_v1.0_scaffold00041.40, evm_27.TU.AmTr_v1.0_scaffold00042.2, evm_27.TU.AmTr_v1.0_scaffold00042.28, evm_27.TU.AmTr_v1.0_scaffold00043.69, evm_27.TU.AmTr_v1.0_scaffold00044.10, evm_27.TU.AmTr_v1.0_scaffold00044.107, evm_27.TU.AmTr_v1.0_scaffold00044.119, evm_27.TU.AmTr_v1.0_scaffold00044.131, evm_27.TU.AmTr_v1.0_scaffold00044.163, evm_27.TU.AmTr_v1.0_scaffold00044.167, evm_27.TU.AmTr_v1.0_scaffold00044.171, evm_27.TU.AmTr_v1.0_scaffold00044.175, evm_27.TU.AmTr_v1.0_scaffold00044.188, evm_27.TU.AmTr_v1.0_scaffold00044.249, evm_27.TU.AmTr_v1.0_scaffold00044.40, evm_27.TU.AmTr_v1.0_scaffold00044.41,
evm_27.TU.AmTr_v1.0_scaffold00044.77, evm_27.TU.AmTr_v1.0_scaffold00044.8, evm_27.TU.AmTr_v1.0_scaffold00044.97, evm_27.TU.AmTr_v1.0_scaffold00045.130, evm_27.TU.AmTr_v1.0_scaffold00045.139, evm_27.TU.AmTr_v1.0_scaffold00045.18, evm_27.TU.AmTr_v1.0_scaffold00045.246, evm_27.TU.AmTr_v1.0_scaffold00045.265, evm_27.TU.AmTr_v1.0_scaffold00045.278, evm_27.TU.AmTr_v1.0_scaffold00045.28, evm_27.TU.AmTr_v1.0_scaffold00045.292, evm_27.TU.AmTr_v1.0_scaffold00045.344, evm_27.TU.AmTr_v1.0_scaffold00045.5, evm_27.TU.AmTr_v1.0_scaffold00045.78, evm_27.TU.AmTr_v1.0_scaffold00045.84, evm_27.TU.AmTr_v1.0_scaffold00046.10, evm_27.TU.AmTr_v1.0_scaffold00046.104, evm_27.TU.AmTr_v1.0_scaffold00046.112, evm_27.TU.AmTr_v1.0_scaffold00046.115, evm_27.TU.AmTr_v1.0_scaffold00046.151, evm_27.TU.AmTr_v1.0_scaffold00046.51, evm_27.TU.AmTr_v1.0_scaffold00046.76, evm_27.TU.AmTr_v1.0_scaffold00046.79, evm_27.TU.AmTr_v1.0_scaffold00046.8, evm_27.TU.AmTr_v1.0_scaffold00047.118,
evm_27.TU.AmTr_v1.0_scaffold00047.123, evm_27.TU.AmTr_v1.0_scaffold00047.26, evm_27.TU.AmTr_v1.0_scaffold00047.46, evm_27.TU.AmTr_v1.0_scaffold00048.11, evm_27.TU.AmTr_v1.0_scaffold00048.121, evm_27.TU.AmTr_v1.0_scaffold00048.123, evm_27.TU.AmTr_v1.0_scaffold00048.125, evm_27.TU.AmTr_v1.0_scaffold00048.137, evm_27.TU.AmTr_v1.0_scaffold00048.170, evm_27.TU.AmTr_v1.0_scaffold00048.182, evm_27.TU.AmTr_v1.0_scaffold00048.209, evm_27.TU.AmTr_v1.0_scaffold00048.73, evm_27.TU.AmTr_v1.0_scaffold00049.106, evm_27.TU.AmTr_v1.0_scaffold00049.11, evm_27.TU.AmTr_v1.0_scaffold00049.241, evm_27.TU.AmTr_v1.0_scaffold00049.38, evm_27.TU.AmTr_v1.0_scaffold00050.3, evm_27.TU.AmTr_v1.0_scaffold00050.38, evm_27.TU.AmTr_v1.0_scaffold00050.5, evm_27.TU.AmTr_v1.0_scaffold00050.88, evm_27.TU.AmTr_v1.0_scaffold00051.10, evm_27.TU.AmTr_v1.0_scaffold00051.101, evm_27.TU.AmTr_v1.0_scaffold00051.103, evm_27.TU.AmTr_v1.0_scaffold00051.16, evm_27.TU.AmTr_v1.0_scaffold00051.18,
evm_27.TU.AmTr_v1.0_scaffold00051.23, evm_27.TU.AmTr_v1.0_scaffold00051.31, evm_27.TU.AmTr_v1.0_scaffold00051.52, evm_27.TU.AmTr_v1.0_scaffold00051.7, evm_27.TU.AmTr_v1.0_scaffold00051.76, evm_27.TU.AmTr_v1.0_scaffold00052.112, evm_27.TU.AmTr_v1.0_scaffold00052.115, evm_27.TU.AmTr_v1.0_scaffold00052.12, evm_27.TU.AmTr_v1.0_scaffold00052.6, evm_27.TU.AmTr_v1.0_scaffold00052.76, evm_27.TU.AmTr_v1.0_scaffold00052.82, evm_27.TU.AmTr_v1.0_scaffold00052.96, evm_27.TU.AmTr_v1.0_scaffold00053.108, evm_27.TU.AmTr_v1.0_scaffold00053.161, evm_27.TU.AmTr_v1.0_scaffold00053.31, evm_27.TU.AmTr_v1.0_scaffold00053.32, evm_27.TU.AmTr_v1.0_scaffold00053.33, evm_27.TU.AmTr_v1.0_scaffold00053.43, evm_27.TU.AmTr_v1.0_scaffold00053.69, evm_27.TU.AmTr_v1.0_scaffold00054.29, evm_27.TU.AmTr_v1.0_scaffold00054.37, evm_27.TU.AmTr_v1.0_scaffold00054.62, evm_27.TU.AmTr_v1.0_scaffold00055.104, evm_27.TU.AmTr_v1.0_scaffold00055.11, evm_27.TU.AmTr_v1.0_scaffold00055.14
